MapMan bin: Phytohormone action > auxin > biosynthesis > indole-3-pyruvic acid (IPyA) pathway
Species: Oryza alta
Database: MapMan bin assignment (PLAZA 5.0)
Identifier: 11.2.1.1
Parent bin: Phytohormone action > auxin > biosynthesis
Child terms with annotated genes: Phytohormone action > auxin > biosynthesis > indole-3-pyruvic acid (IPyA) pathway > tryptophan aminotransferase (4); Phytohormone action > auxin > biosynthesis > indole-3-pyruvic acid (IPyA) pathway > flavin-dependent monooxygenase (YUCCA) (20)

Phytohormone action > auxin > biosynthesis > indole-3-pyruvic acid (IPyA) pathway > tryptophan aminotransferase (4):
GWHGAZTO053421, GWHGAZTO082004, GWHGAZTO032953, GWHGAZTO041042

Phytohormone action > auxin > biosynthesis > indole-3-pyruvic acid (IPyA) pathway > flavin-dependent monooxygenase (YUCCA) (20):
- GWHGAZTO040534
- GWHGAZTO067098
- GWHGAZTO004892
- GWHGAZTO043494
- GWHGAZTO022250
- GWHGAZTO000623
- GWHGAZTO053973
- GWHGAZTO091038
- GWHGAZTO056425
- GWHGAZTO035839
- GWHGAZTO004090
- GWHGAZTO057227
- GWHGAZTO065877
- GWHGAZTO040147
- GWHGAZTO054418
- GWHGAZTO077751
- GWHGAZTO040533
- GWHGAZTO027868
- GWHGAZTO015237
- GWHGAZTO010902
